Pathway: Hedgehog signaling pathway - Notothenia coriiceps (black rockcod)
KEGG pathway ncc04340
Organism: Notothenia coriiceps (black rockcod) (Eukaryotes > Animals > Fishes > other Teleostei)
Genes are placed on KEGG's reference pathway by orthology. The organism may not use every step.
Class: Environmental Information Processing > Signal transduction

The Hedgehog (Hh) signaling pathway has numerous roles in the control of cell proliferation, tissue patterning, stem cell maintenance and development. The primary cilium is an important center for transduction of the Hedgehog signal in vertebrates. In Hh's absence, the Ptch receptor localizes to the cilium, where it inhibits Smo activation. Gli proteins are phosphorylated by PKA, CKI and GSK3B and partially degraded into truncated Gli repressor form (GliR) that suppresses Hh target gene transcription in the nucleus. In Hh's presence, Ptch disappears from the cilium, and activated Smo contributes to the translocation of the protein complex Gli, Sufu, Kif7 to ciliary tip, where Gli dissociates from the negative regulator Sufu. The production of Gli activator form (GliA) occurs and the increased nuclear accumulation of GliA results in activation transcription of Hh target genes.

Interactions and regulation (reference wiring, genes placed by orthology):
- ptch2/104961260 [PTCH1] inhibits 104956154 [SMO].
- gpr161b activates 3',5'-Cyclic AMP.
- 3',5'-Cyclic AMP activates prkacba group (prkacba, prkacaa, 104956098 [PKA], 104956568 [PKA]).
- prkacba group binds csnk1db group (csnk1db, 104942790 [CSNK1G], 104942864 [CSNK1G], 104967084 [CSNK1G], 104967472 [CSNK1D], 104957640 [CSNK1E]) and gsk3ba.
- prkacba group activates gli1/gli2a/gli3 by phosphorylation.
- gli1/gli2a/gli3 binds sufu and kif7.
- ihha group (ihha, dhh, shha, 104963304 [IHH]) binds disp1.
- hhatlb/104963174 [HHATL] inhibits hhat.
- arrb2 activates gli1/gli2a/gli3.
- hhip inhibits ihha group.
- ihha group activates ptch2/104961260 [PTCH1] and gas1a group (gas1a, gas1b, lrp2b, lrp2a, boc, cdon, 104954697 [GAS1]).
- ptch2/104961260 [PTCH1] binds gas1a group.
- 104956066 [MEGF8] inhibits 104956154 [SMO].
- mgrn1b inhibits 104956154 [SMO].
- mosmoa/104958530 [MOSMO] inhibits 104956154 [SMO].
- evc/evc2 binds 104956154 [SMO].
- 104956154 [SMO] inhibits prkacba group.
- 104956154 [SMO] binds arrb2.
- arrb2 binds gpr161b.
- csnk1db group activates 104956154 [SMO] by phosphorylation.
- gli1/gli2a/gli3 represses expression of gli1/gli2a/gli3, ptch2/104961260 [PTCH1], hhip, ccnd1 group (ccnd1, ccnd2, ccndx, 104967413 [CCND1], 104942288 [CCND2]) and 104957668 [BCL2].
- cul1 binds 104953613 [FBXW1_11].
- The complex of cul1 + 104953613 [FBXW1_11] ubiquitinates gli1/gli2a/gli3.
- smurf2/smurf1 ubiquitinates ptch2/104961260 [PTCH1].
- The complex of 104940878 [CUL3]/104966179 [CUL3] + spop/104944418 [SPOP] ubiquitinates sufu.
- 104940878 [CUL3]/104966179 [CUL3] binds spop/104944418 [SPOP].
- The complex of spop/104944418 [SPOP] + 104940878 [CUL3]/104966179 [CUL3] ubiquitinates gli1/gli2a/gli3.
- gli1/gli2a/gli3 induces expression of gli1/gli2a/gli3, ptch2/104961260 [PTCH1], hhip, ccnd1 group and 104957668 [BCL2].

Genes:
- cul1 (104940785): cullin-1 [K03347]
- 104940878: cullin 3 [K03869]
- hhat (104941277): protein-cysteine N-palmitoyltransferase HHAT [K24678; EC 2.3.1.-]
- prkacba (104941347): cAMP-dependent protein kinase catalytic subunit beta isoform X1 [K04345; EC 2.7.11.11]
- hhatlb (104941969): protein-cysteine N-palmitoyltransferase HHAT-like protein [K24679]
- 104942288: G1/S-specific cyclin-D2 [K10151]
- 104942790: casein kinase 1, gamma [K08958; EC 2.7.11.1]
- 104942864: casein kinase 1, gamma [K08958; EC 2.7.11.1]
- ptch2 (104943035): patched 2 [K11101]
- hhip (104943157): hedgehog-interacting protein isoform X1 [K06231]
- gas1a (104944229): growth arrest-specific 1 [K06232]
- 104944418: speckle-type POZ protein [K10523]
- spop (104946769): speckle-type POZ protein [K10523]
- smurf2 (104947293): E3 ubiquitin-protein ligase SMURF2 [K04678; EC 2.3.2.26]
- mosmoa (104947711): modulator of smoothened protein [K23663]
- cdon (104949592): cell adhesion molecule-related/down-regulated by oncogenes [K20033]
- ihha (104949666): indian hedgehog B protein-like [K11989]
- ccnd2 (104950090): G1/S-specific cyclin-D2 [K10151]
- ccnd1 (104950786): G1/S-specific cyclin-D1 [K04503]
- shha (104951474): sonic hedgehog protein [K11988]
- gpr161b (104951950): G-protein coupled receptor 161 [K08439]
- gsk3ba (104952807): glycogen synthase kinase-3 beta isoform X1 [K03083; EC 2.7.11.26]
- mgrn1b (104953104): E3 ubiquitin-protein ligase MGRN1 isoform X1 [K10604; EC 2.3.2.27]
- gas1b (104953345): growth arrest-specific 1 [K06232]
- lrp2b (104953591): LOW QUALITY PROTEIN: low-density lipoprotein receptor-related protein 2-like [K06233]
- 104953613: F-box and WD-40 domain protein 1/11 [K03362]
- gli2a (104953998): zinc finger protein GLI2-like [K16798]
- ccndx (104954387): G1/S-specific cyclin-D2 [K10151]
- disp1 (104954606): protein dispatched homolog 1 [K24680]
- 104954697: growth arrest-specific 1 [K06232]
- sufu (104955159): suppressor of fused homolog [K06229]
- boc (104955924): brother of CDO [K20020]
- 104956066: multipile epidermal growth factor-like domains protein 8 [K23664]
- 104956098: cAMP-dependent protein kinase catalytic subunit alpha-like [K04345; EC 2.7.11.11]
- 104956154: smoothened homolog [K06226]
- 104956568: cAMP-dependent protein kinase catalytic subunit beta-like [K04345; EC 2.7.11.11]
- dhh (104956876): desert hedgehog protein [K11990]
- smurf1 (104956912): E3 ubiquitin-protein ligase SMURF1 isoform X1 [K04678; EC 2.3.2.26]
- arrb2 (104957279): beta-arrestin-2 [K04439]
- 104957640: casein kinase 1, epsilon [K08960; EC 2.7.11.1]
- 104957668: apoptosis regulator Bcl-2-like [K02161]
- gli1 (104957933): zinc finger protein GLI1 [K16797]
- 104958530: modulator of smoothened protein [K23663]
- prkacaa (104960311): cAMP-dependent protein kinase catalytic subunit alpha [K04345; EC 2.7.11.11]
- gli3 (104960362): transcriptional activator GLI3 isoform X1 [K06230]
- lrp2a (104961149): low-density lipoprotein receptor-related protein 2 [K06233]
- 104961260: patched 1 [K06225]
- evc2 (104961958): limbin [K19608]
- evc (104961960): ellis-van Creveld syndrome protein [K19605]
- efcab7 (104962139): EF-hand calcium-binding domain-containing protein 7 [K23852]
- scube2 (104962960): signal peptide, CUB and EGF-like domain-containing protein 2 isoform X1 [K24706]
- 104963174: protein-cysteine N-palmitoyltransferase HHAT-like protein [K24679]
- 104963304: indian hedgehog B protein-like [K11989]
- csnk1db (104963492): casein kinase I isoform delta isoform X1 [K08959; EC 2.7.11.1]
- kif7 (104964887): kinesin-like protein KIF7 [K18806]
- 104966179: cullin 3 [K03869]
- 104967084: casein kinase 1, gamma [K08958; EC 2.7.11.1]
- 104967413: G1/S-specific cyclin-D1 [K04503]
- 104967472: casein kinase 1, delta [K08959; EC 2.7.11.1]

Compounds on the reference map, across all species:
3',5'-Cyclic AMP

Related pathways:
- Ubiquitin mediated proteolysis
